# Thiamine metabolism - Danaus plexippus (monarch butterfly)
KEGG pathway dpl00730
Organism: Danaus plexippus (monarch butterfly) (Eukaryotes > Animals > Insects > Lepidoptera)
The steps and any description are KEGG's general ones. This genome's genes are matched to them by orthology.
Class: Metabolism > Metabolism of cofactors and vitamins

Reactions:
Thiamin monophosphate => Thiamine. Thiamin monophosphate + H2O <=> Thiamine + Orthophosphate (R02135, EC 3.1.3.1, 3.1.3.2). Catalysed by alkaline phosphatase: KGM_200817, KGM_200818, KGM_209233, KGM_210009, KGM_215259, KGM_215263; low molecular weight phosphotyrosine protein phosphatase: KGM_215700, KGM_215701.
Thiamine => Thiamin diphosphate. ATP + Thiamine <=> AMP + Thiamin diphosphate (R00619, EC 2.7.6.2). Catalysed by thiamine pyrophosphokinase: KGM_208958.
Thiamin diphosphate => Thiamin monophosphate. Thiamin diphosphate + H2O <=> Thiamin monophosphate + Orthophosphate (R00615, EC 3.6.1.15). Catalysed by nucleoside-triphosphatase: KGM_200282.
Thiamin diphosphate => Thiamin triphosphate. Thiamin diphosphate + ADP <=> Thiamin triphosphate + AMP (R11319, EC 2.7.4.3). Catalysed by adenylate kinase: KGM_201435, KGM_201557, KGM_215594.
[Enzyme]-cysteine + L-Cysteine => [Enzyme]-S-sulfanylcysteine. [Enzyme]-cysteine + L-Cysteine <=> [Enzyme]-S-sulfanylcysteine + L-Alanine (R07460, EC 2.8.1.7). Catalysed by cysteine desulfurase: KGM_211078.
